A KEGG organism pathway
Organism: Halorhabdus utahensis (Prokaryotes > Archaea > Methanobacteriota > Halorhabdus)
The steps and any description are KEGG's general ones. This genome's genes are matched to them by orthology.
Only part of this genome's gene assignments is listed here.

Reaction sequence 1 (genes listed for only part of it):
(1) GTP => (8S)-3',8-Cyclo-7,8-dihydroguanosine 5'-triphosphate. GTP + S-Adenosyl-L-methionine + Reduced acceptor <=> (8S)-3',8-Cyclo-7,8-dihydroguanosine 5'-triphosphate + 5'-Deoxyadenosine + L-Methionine + Acceptor (R09394, EC 4.1.99.22). Catalysed by GTP 3',8-cyclase: Huta_0169.
(2) (8S)-3',8-Cyclo-7,8-dihydroguanosine 5'-triphosphate => Precursor Z. (8S)-3',8-Cyclo-7,8-dihydroguanosine 5'-triphosphate + H2O <=> Precursor Z + Diphosphate (R11372, EC 4.6.1.17). Catalysed by cyclic pyranopterin monophosphate synthase: Huta_0017.
(3) Precursor Z => Molybdopterin. Precursor Z + 2 Thiocarboxy-[sulfur-carrier protein] <=> Molybdopterin + 2 Sulfur-carrier protein (R09395, EC 2.8.1.12). Catalysed by molybdopterin synthase catalytic subunit: Huta_0039.
(4) Molybdopterin => Adenylated molybdopterin. ATP + Molybdopterin <=> Diphosphate + Adenylated molybdopterin (R09726, EC 2.7.7.75). Catalysed by molybdopterin adenylyltransferase: Huta_0040.
(5) Adenylated molybdopterin => Molybdoenzyme molybdenum cofactor. Reaction R09735.

Further reactions:
  7,8-Dihydroneopterin => 6-(Hydroxymethyl)-7,8-dihydropterin. 7,8-Dihydroneopterin <=> Glycolaldehyde + 6-(Hydroxymethyl)-7,8-dihydropterin (R03504, EC 4.1.2.25). Catalysed by dihydroneopterin aldolase: Huta_1827.
  6-(Hydroxymethyl)-7,8-dihydropterin => 6-Hydroxymethyl-7,8-dihydropterin diphosphate. ATP + 6-(Hydroxymethyl)-7,8-dihydropterin <=> AMP + 6-Hydroxymethyl-7,8-dihydropterin diphosphate (R03503, EC 2.7.6.3). Catalysed by 2-amino-4-hydroxy-6-hydroxymethyldihydropteridine diphosphokinase: Huta_2645.
  6-(Hydroxymethyl)-7,8-dihydropterin => Dihydropteroate. 6-(Hydroxymethyl)-7,8-dihydropterin + 4-Aminobenzoate <=> Dihydropteroate + H2O (R03066, EC 2.5.1.15). Catalysed by dihydropteroate synthase: Huta_2646; dihydrofolate synthase / dihydropteroate synthase: Huta_0602.
  6-Hydroxymethyl-7,8-dihydropterin diphosphate => Dihydropteroate. 6-Hydroxymethyl-7,8-dihydropterin diphosphate + 4-Aminobenzoate <=> Diphosphate + Dihydropteroate (R03067, EC 2.5.1.15). Catalysed by dihydropteroate synthase: Huta_2646; dihydrofolate synthase / dihydropteroate synthase: Huta_0602.
  Dihydropteroate => Dihydrofolate. ATP + Dihydropteroate + L-Glutamate <=> ADP + Orthophosphate + Dihydrofolate (R02237, EC 6.3.2.12). Catalysed by dihydrofolate synthase / dihydropteroate synthase: Huta_0602.
  GTP => 2,5-Diamino-6-(5-phospho-D-ribosylamino)pyrimidin-4(3H)-one. GTP + 4 H2O <=> Formate + 2,5-Diamino-6-(5-phospho-D-ribosylamino)pyrimidin-4(3H)-one + 2 Orthophosphate (R00425, EC 3.5.4.25). Catalysed by 3,4-dihydroxy 2-butanone 4-phosphate synthase / GTP cyclohydrolase II: Huta_2029.
  7,8-Dihydroneopterin 3'-triphosphate => 6-Carboxy-5,6,7,8-tetrahydropterin. 7,8-Dihydroneopterin 3'-triphosphate + H2O <=> 6-Carboxy-5,6,7,8-tetrahydropterin + Acetaldehyde + Triphosphate (R09959, EC 4.1.2.50). Catalysed by 6-pyruvoyltetrahydropterin/6-carboxytetrahydropterin synthase: Huta_2000.
  7,8-Dihydroneopterin 3'-triphosphate => 6-Pyruvoyltetrahydropterin. 7,8-Dihydroneopterin 3'-triphosphate <=> 6-Pyruvoyltetrahydropterin + Triphosphate (R04286, EC 4.2.3.12). Catalysed by 6-pyruvoyltetrahydropterin/6-carboxytetrahydropterin synthase: Huta_2000.
  GTP => 7,8-Dihydroneopterin 2',3'-cyclic phosphate. GTP + H2O <=> 7,8-Dihydroneopterin 2',3'-cyclic phosphate + Formate + Diphosphate (R10348, EC 3.5.4.39). Catalysed by GTP cyclohydrolase IV: Huta_2260.
  4-(beta-D-Ribofuranosyl)aniline 5'-phosphate + 6-Hydroxymethyl-7,8-dihydropterin diphosphate => N-[(7,8-Dihydropterin-6-yl)methyl]-4-(beta-D-ribofuranosyl)aniline 5'-phosphate. 6-Hydroxymethyl-7,8-dihydropterin diphosphate + 4-(beta-D-Ribofuranosyl)aniline 5'-phosphate <=> N-[(7,8-Dihydropterin-6-yl)methyl]-4-(beta-D-ribofuranosyl)aniline 5'-phosphate + Diphosphate (R10339, EC 2.5.1.105). Catalysed by 7,8-dihydropterin-6-yl-methyl-4-(beta-D-ribofuranosyl)aminobenzene 5'-phosphate synthase: Huta_1818.
  4a-Hydroxytetrahydrobiopterin => Dihydrobiopterin. 4a-Hydroxytetrahydrobiopterin <=> Dihydrobiopterin + H2O (R04734, EC 4.2.1.96). Catalysed by 4a-hydroxytetrahydrobiopterin dehydratase: Huta_2824.
  Molybdoenzyme molybdenum cofactor => Guanylyl molybdenum cofactor. Molybdoenzyme molybdenum cofactor + GTP <=> Guanylyl molybdenum cofactor + Diphosphate (R11581, EC 2.7.7.77). Catalysed by molybdenum cofactor guanylyltransferase: Huta_0038.
  5-Phospho-alpha-D-ribose 1-diphosphate + 4-Hydroxybenzoate => 4-(beta-D-Ribofuranosyl)phenol 5'-phosphate. 5-Phospho-alpha-D-ribose 1-diphosphate + 4-Hydroxybenzoate <=> 4-(beta-D-Ribofuranosyl)phenol 5'-phosphate + CO2 + Diphosphate (R11102, EC 2.4.2.54). Catalysed by beta-ribofuranosylaminobenzene 5'-phosphate synthase: Huta_2356.

This pathway is Folate biosynthesis - Halorhabdus utahensis.
KEGG pathway hut00790
Class: Metabolism > Metabolism of cofactors and vitamins
